GLT1D1
Organism: Homo sapiens
Evidence: text mining, prediction, high-throughput screens or automatic expansion of pathway diagrams; not curated as such by hand
Identifier: Q96MS3
Protein name: Glycosyltransferase 1 domain-containing protein 1

Text-mined or predicted regulation:
1. Transcription factors without a cited paper, each regulates transcription of GLT1D1: CEBPA, CTCF, EGR1, FOXA1, HNF4A, RUNX1, STAT1 [PAZAR, DoRothEA confidence D]; EP300 [ENCODE-distal]; SMAD4 [ReMap, DoRothEA confidence D]

Intercellular roles and location: ecm, intracellular, secreted